fatty acid elongation -- saturated in Chondrus crispus
Subsystem of ccrgem Chondrus 1.3, a genome-scale metabolic model of Chondrus crispus. It holds 3 reactions and 7 genes.

- NADH + H+ + a trans-2-enoyl-[acyl-carrier protein] → a 2,3,4-saturated fatty acyl-[acp] + NAD+ in the cytosol. 2,3,4-saturated-fatty-acid-[acp] reductase, encoded by CHC_T00009325001_1.
- a malonyl-[acp] + a 2,3,4-saturated fatty acyl-[acp] + H+ → a holo-[acyl-carrier protein] + a 3-oxoacyl-[acp] + CO2 in the cytosol. Beta-ketoacyl synthase, encoded by (CHC_T00009465001_1) or (CHC_T00009465001).
- NADPH + a 3-oxoacyl-[acp] + H+ → a (3R)-3-hydroxyacyl-[acyl-carrier protein] + NADP+ in the cytosol. beta-ketoacyl reductase, encoded by (CHC_T00008557001) or (CHC_T00008477001) or (CHC_T00008496001) or (CHC_T00008517001_1).

Genes: CHC_T00009465001_1, CHC_T00009465001, CHC_T00009325001_1, CHC_T00008557001, CHC_T00008477001, CHC_T00008496001, CHC_T00008517001_1